AMP biosynthesis via salvage pathway in Saccharopolyspora erythraea NRRL 2338

Class: Purine metabolism. Proteins placed by automatic annotation (unreviewed entries).

Sub-pathway: AMP from ADP
Step 1 of 1: adenylate kinase (EC 2.7.4.3). Genes: adk (SACE_2376, A4FCA1), adk (SACE_6812, A4FPK1)
  AMP + ATP = 2 ADP [RHEA:12973]
